# Amino acid metabolism > biosynthesis > aspartate family > aspartate-derived amino acids > aspartate kinase

Organism: Secale cereale
Source: MapMan bin assignment (PLAZA 5.0)

Genes assigned to this bin (2):
- GWHGASIY017405
- GWHGASIY036951

Identifier: 4.1.2.2.1
Parent bin: Amino acid metabolism > biosynthesis > aspartate family > aspartate-derived amino acids
